Organism: Tetradesmus obliquus. Proteins placed by automatic annotation (unreviewed entries).

Sub-pathway: N(2)-acetyl-L-ornithine from L-glutamate
Step 1 of 4: amino-acid N-acetyltransferase (EC 2.3.1.1). Genes: BQ4739_LOCUS14685 (A0A383WBL7)
  L-glutamate + acetyl-CoA = N-acetyl-L-glutamate + CoA + H(+) [RHEA:24292]
Step 1 of 4: amino-acid N-acetyltransferase (EC 2.3.1.1); glutamate N-acetyltransferase (EC 2.3.1.35). Genes: BQ4739_LOCUS7832 (A0A383VRR8)
  L-glutamate + acetyl-CoA = N-acetyl-L-glutamate + CoA + H(+) [RHEA:24292]
  N(2)-acetyl-L-ornithine + L-glutamate = N-acetyl-L-glutamate + L-ornithine [RHEA:15349]
Step 3 of 4: N-acetyl-gamma-glutamyl-phosphate reductase (EC 1.2.1.38). Genes: BQ4739_LOCUS15224 (A0A383WDX4)
  N-acetyl-L-glutamate 5-semialdehyde + phosphate + NADP(+) = N-acetyl-L-glutamyl 5-phosphate + NADPH + H(+) [RHEA:21588]

Not placed at a step:
Other members. Genes: BQ4739_LOCUS6410 (A0A383VKA0), BQ4739_LOCUS10113 (A0A383VYD2)

Pathway: L-arginine biosynthesis (amino-acid biosynthesis) in Tetradesmus obliquus.
